A KEGG organism pathway
Organism: Halovivax ruber (Prokaryotes > Archaea > Methanobacteriota > Halovivax)
Genes are placed on KEGG's reference pathway by orthology. The organism may not use every step.

## Reaction sequence 1
Step 1: D-Fructose 6-phosphate => D-Glucosamine 6-phosphate. L-Glutamine + D-Fructose 6-phosphate <=> L-Glutamate + D-Glucosamine 6-phosphate (R00768, EC 2.6.1.16). Catalysed by glutamine---fructose-6-phosphate transaminase (isomerizing): Halru_1631, Halru_2870, Halru_1027.
Step 2: D-Glucosamine 6-phosphate <=> alpha-D-Glucosamine 1-phosphate. alpha-D-Glucosamine 1-phosphate <=> D-Glucosamine 6-phosphate (R02060, EC 5.4.2.10). Catalysed by phosphoglucosamine mutase: Halru_1030.
Step 3: alpha-D-Glucosamine 1-phosphate => N-Acetyl-alpha-D-glucosamine 1-phosphate. Acetyl-CoA + alpha-D-Glucosamine 1-phosphate <=> CoA + N-Acetyl-alpha-D-glucosamine 1-phosphate (R05332, EC 2.3.1.157). Catalysed by UDP-N-acetylglucosamine diphosphorylase / glucose-1-phosphate thymidylyltransferase / UDP-N-acetylgalactosamine diphosphorylase / glucosamine-1-phosphate N-acetyltransferase / galactosamine-1-phosphate N-acetyltransferase: Halru_1029.
Step 4: N-Acetyl-alpha-D-glucosamine 1-phosphate => UDP-N-acetyl-alpha-D-glucosamine. UTP + N-Acetyl-alpha-D-glucosamine 1-phosphate <=> Diphosphate + UDP-N-acetyl-alpha-D-glucosamine (R00416, EC 2.7.7.23). Catalysed by UDP-N-acetylglucosamine diphosphorylase / glucose-1-phosphate thymidylyltransferase / UDP-N-acetylgalactosamine diphosphorylase / glucosamine-1-phosphate N-acetyltransferase / galactosamine-1-phosphate N-acetyltransferase: Halru_1029.

## Reaction sequence 2 (genes listed for only part of it)
Step 1: D-Fructose 6-phosphate => D-Glucosamine 6-phosphate. Reaction R00768 (Halru_1631, Halru_2870, Halru_1027), as in step 1 of reaction sequence 1.
Step 2: D-Glucosamine 6-phosphate <=> D-Galactosamine 6-phosphate. Reaction R12220. No gene is listed for this step.
Step 3: D-Galactosamine 6-phosphate <=> alpha-D-Galactosamine 1-phosphate. Reaction R12221. No gene is listed for this step.
Step 4: alpha-D-Galactosamine 1-phosphate => N-Acetyl-alpha-D-galactosamine 1-phosphate. Acetyl-CoA + alpha-D-Galactosamine 1-phosphate <=> CoA + N-Acetyl-alpha-D-galactosamine 1-phosphate (R12242, EC 2.3.1.276). Catalysed by UDP-N-acetylglucosamine diphosphorylase / glucose-1-phosphate thymidylyltransferase / UDP-N-acetylgalactosamine diphosphorylase / glucosamine-1-phosphate N-acetyltransferase / galactosamine-1-phosphate N-acetyltransferase: Halru_1029.
Step 5: N-Acetyl-alpha-D-galactosamine 1-phosphate <=> UDP-N-acetyl-D-galactosamine. UTP + N-Acetyl-alpha-D-galactosamine 1-phosphate <=> Diphosphate + UDP-N-acetyl-D-galactosamine (R10183, EC 2.7.7.83). Catalysed by UDP-N-acetylglucosamine diphosphorylase / glucose-1-phosphate thymidylyltransferase / UDP-N-acetylgalactosamine diphosphorylase / glucosamine-1-phosphate N-acetyltransferase / galactosamine-1-phosphate N-acetyltransferase: Halru_1029.

## Reaction sequence 3 (genes listed for only part of it)
Step 1: alpha-D-Glucose => alpha-D-Glucose 6-phosphate. ATP + alpha-D-Glucose <=> ADP + alpha-D-Glucose 6-phosphate (R01786, EC 2.7.1.2). Catalysed by glucokinase: Halru_2423.
Step 2: alpha-D-Glucose 6-phosphate <=> D-Glucose 1-phosphate. D-Glucose 1-phosphate <=> alpha-D-Glucose 6-phosphate (R00959, EC 5.4.2.2). Catalysed by phosphomannomutase / phosphoglucomutase: Halru_3163.
Step 3: D-Glucose 1-phosphate <=> UDP-glucose. Reaction R00289. No gene is listed for this step.

## Reaction sequence 4 (genes listed for only part of it)
Step 1: UDP-glucose => UDP-glucuronate. UDP-glucose + H2O + 2 NAD+ <=> UDP-glucuronate + 2 NADH + 2 H+ (R00286, EC 1.1.1.22). Catalysed by UDPglucose 6-dehydrogenase: Halru_1033.
Step 2: UDP-glucuronate => UDP-D-xylose. UDP-glucuronate <=> UDP-D-xylose + CO2 (R01384, EC 4.1.1.35). Catalysed by UDP-glucuronate decarboxylase: Halru_1013.
Step 3: UDP-D-xylose <=> UDP-L-arabinose. Reaction R01473. No gene is listed for this step.

## Further reactions
  D-Mannose 6-phosphate <=> D-Mannose 1-phosphate (R01818, EC 5.4.2.8). Catalysed by phosphomannomutase / phosphoglucomutase: Halru_3163.
  UDP-glucose <=> UDP-alpha-D-galactose (R00291, EC 5.1.3.2). Catalysed by UDP-glucose 4-epimerase: Halru_2666, Halru_2747, Halru_2863, Halru_1024, Halru_1671.
  alpha-D-Glucose 6-phosphate <=> beta-D-Fructose 6-phosphate (R02740, EC 5.3.1.9). Catalysed by glucose-6-phosphate isomerase: Halru_0093.
  alpha-D-Glucose 6-phosphate <=> D-Fructose 6-phosphate (R13199, EC 5.3.1.9). Catalysed by glucose-6-phosphate isomerase: Halru_0093.
  D-Glucose 1-phosphate => dTDP-glucose. dTTP + D-Glucose 1-phosphate <=> Diphosphate + dTDP-glucose (R02328, EC 2.7.7.24). Catalysed by UDP-N-acetylglucosamine diphosphorylase / glucose-1-phosphate thymidylyltransferase / UDP-N-acetylgalactosamine diphosphorylase / glucosamine-1-phosphate N-acetyltransferase / galactosamine-1-phosphate N-acetyltransferase: Halru_1029.

## Other genes on the map
  Halru_1008: nucleotide sugar dehydrogenase [K02472; EC 1.1.1.336]
  Halru_1610: nucleotide sugar dehydrogenase [K02472; EC 1.1.1.336]
  Halru_0617: UDP-N-acetylglucosamine 2-epimerase [K13019; EC 5.1.3.23]
  Halru_1009: UDP-N-acetylglucosamine 2-epimerase [K13019; EC 5.1.3.23]
  Halru_2869: nucleotide sugar dehydrogenase [K02474; EC 1.1.1.136, 1.1.1.-]
  Halru_1608: putative PLP-dependent enzyme possibly involved in cell wall biogenesis [K13010; EC 2.6.1.102]
  Halru_1006: putative PLP-dependent enzyme possibly involved in cell wall biogenesis [K13010; EC 2.6.1.102]
  Halru_1015: UDP-glucose 4-epimerase [K12454; EC 5.1.3.10]

This pathway is Amino sugar and nucleotide sugar metabolism - Halovivax ruber.
KEGG pathway hru00520
Class: Metabolism > Glycan biosynthesis and metabolism

## Modules complete in this genome
  UDP-GlcNAc biosynthesis, prokaryotes, Fru-6P => UDP-GlcNAc (M00909)
